Organism: Microbacterium caowuchunii. Proteins placed by automatic annotation (unreviewed entries).

Sub-pathway: AMP from IMP
Step 1 of 2: adenylosuccinate synthase (EC 6.3.4.4). Genes: purA (F6B40_07195, A0A5N0TKQ8)
  IMP + L-aspartate + GTP = N(6)-(1,2-dicarboxyethyl)-AMP + GDP + phosphate + 2 H(+) [RHEA:15753]

Pathway: AMP biosynthesis via de novo pathway (purine metabolism) in Microbacterium caowuchunii.
